Glyoxylate and dicarboxylate metabolism in Aeromonas bestiarum
Subsystem of Aeromonas_bestiarum_S14_bc14_testmultiplegenomes (TheMEMOLab/SalmonMicrobialGenomeAtlas_SMGA), a genome-scale metabolic model of Aeromonas bestiarum. It holds 5 reactions and 10 genes.

- (R)-3-hydroxybutanoyl-CoA(4-) + Nicotinamide adenine dinucleotide phosphate <-> Acetoacetyl-CoA + proton + Nicotinamide adenine dinucleotide phosphate - reduced in the cytosol. (R)-3-Hydroxybutanoyl-CoA:NADP+ oxidoreductase, encoded by Aeromonas_bestiarum_S14_bc14__testmultiplegenomes.RAST.CDS.3076.
- Formate + Nicotinamide adenine dinucleotide -> Carbon dioxide + Nicotinamide adenine dinucleotide - reduced in the cytosol. Formate Dehydrogenase (EC 1.2.1.2), encoded by Aeromonas_bestiarum_S14_bc14__testmultiplegenomes.RAST.CDS.3794 or Aeromonas_bestiarum_S14_bc14__testmultiplegenomes.RAST.CDS.1914.
- Coenzyme A + proton + L-malate <-> Acetyl-CoA + glyoxylate + Water in the cytosol. Glyoxylate synthase, reversible, encoded by Aeromonas_bestiarum_S14_bc14__testmultiplegenomes.RAST.CDS.3545.
- glyoxylate + Water + Nicotinamide adenine dinucleotide -> 2 proton + Nicotinamide adenine dinucleotide - reduced + oxalate(2-) in the cytosol. Glyoxylate Oxidase, encoded by Aeromonas_bestiarum_S14_bc14__testmultiplegenomes.RAST.CDS.1832 or Aeromonas_bestiarum_S14_bc14__testmultiplegenomes.RAST.CDS.735 or Aeromonas_bestiarum_S14_bc14__testmultiplegenomes.RAST.CDS.2161.
- 2-phosphonatoglycolate(3-) + Water -> glycolate + hydrogenphosphate in the cytosol. Phosphoglycolate Phosphatase (EC 3.1.3.18), encoded by Aeromonas_bestiarum_S14_bc14__testmultiplegenomes.RAST.CDS.3916 or Aeromonas_bestiarum_S14_bc14__testmultiplegenomes.RAST.CDS.2926 or Aeromonas_bestiarum_S14_bc14__testmultiplegenomes.RAST.CDS.2926 or Aeromonas_bestiarum_S14_bc14__testmultiplegenomes.RAST.CDS.2827.